Organism: Cellulomonas biazotea. Proteins placed by automatic annotation (unreviewed entries).

Sub-pathway: UMP from uracil
Step 1 of 1: uracil phosphoribosyltransferase (EC 2.4.2.9). Genes: upp (CBZ_19900, A0A402DS43)
  UMP + diphosphate = 5-phospho-alpha-D-ribose 1-diphosphate + uracil [RHEA:13017]

Pathway: UMP biosynthesis via salvage pathway (pyrimidine metabolism) in Cellulomonas biazotea.
